A KEGG organism pathway
Organism: Spiroplasma kunkelii (Prokaryotes > Bacteria > Mycoplasmatota > Spiroplasma)
Projected from a reference pathway through KEGG orthologs, so not all of it need apply to this organism.
Only part of this genome's gene assignments is listed here.

Reactions:
- Phosphatidate => CDP-diacylglycerol. CTP + Phosphatidate <=> Diphosphate + CDP-diacylglycerol (R01799, EC 2.7.7.41). Catalysed by phosphatidate cytidylyltransferase: cdsA (SKUN_001029).
- sn-Glycerol 3-phosphate <=> Glycerone phosphate. sn-Glycerol 3-phosphate + NAD+ <=> Glycerone phosphate + NADH + H+ (R00842, EC 1.1.1.94). Catalysed by glycerol-3-phosphate dehydrogenase (NAD(P)+): SKUN_00549.
- 1-Acyl-sn-glycerol 3-phosphate => Phosphatidate. Phosphatidate + CoA <=> 1-Acyl-sn-glycerol 3-phosphate + Acyl-CoA (R02241, EC 2.3.1.51). Catalysed by 1-acyl-sn-glycerol-3-phosphate acyltransferase: plsC (SKUN_001360).
- sn-Glycerol 3-phosphate <=> Glycerone phosphate. sn-Glycerol 3-phosphate + NADP+ <=> Glycerone phosphate + NADPH + H+ (R00844, EC 1.1.1.94). Catalysed by glycerol-3-phosphate dehydrogenase (NAD(P)+): SKUN_00549.
- sn-Glycerol 3-phosphate => 1-Acyl-sn-glycerol 3-phosphate. Acyl phosphate + sn-Glycerol 3-phosphate <=> 1-Acyl-sn-glycerol 3-phosphate + Orthophosphate (R12241, EC 2.3.1.275). Catalysed by acyl phosphate:glycerol-3-phosphate acyltransferase: plsY (SKUN_001001).
- CDP-diacylglycerol => Phosphatidylglycerophosphate. CDP-diacylglycerol + sn-Glycerol 3-phosphate <=> CMP + Phosphatidylglycerophosphate (R01801, EC 2.7.8.5). Catalysed by CDP-diacylglycerol---glycerol-3-phosphate 3-phosphatidyltransferase: pgsA (SKUN_00877).
- Phosphatidylglycerophosphate => Phosphatidylglycerol. Phosphatidylglycerophosphate + H2O <=> Phosphatidylglycerol + Orthophosphate (R02029, EC 3.1.3.27). Catalysed by phosphatidylglycerophosphatase: yqeG (SKUN_00810).
- Phosphatidylglycerol => Cardiolipin. 2 Phosphatidylglycerol <=> Cardiolipin + Glycerol (R07390, EC 2.7.8.-). Catalysed by cardiolipin synthase A/B: cls (SKUN_001469).

Name of this pathway: Glycerophospholipid metabolism - Spiroplasma kunkelii
KEGG pathway skn00564
Class: Metabolism > Lipid metabolism
